# Tyrosine metabolism - Luteitalea pratensis
KEGG pathway abac00350
Organism: Luteitalea pratensis (Prokaryotes > Bacteria > Acidobacteriota > Luteitalea)
Derived from the reference map by orthology, which does not show that the pathway is active here.
Class: Metabolism > Amino acid metabolism

## Tyrosine degradation, tyrosine => homogentisate (module M00044, partly present)
(1) L-Tyrosine <=> 3-(4-Hydroxyphenyl)pyruvate. L-Tyrosine + 2-Oxoglutarate <=> 3-(4-Hydroxyphenyl)pyruvate + L-Glutamate (R00734, EC 2.6.1.1, 2.6.1.9). Catalysed by aspartate aminotransferase: LuPra_03702; histidinol-phosphate aminotransferase: pat (LuPra_00314), hisC_1 (LuPra_05625), hisC_2 (LuPra_06090).
(2) 3-(4-Hydroxyphenyl)pyruvate => Homogentisate. 3-(4-Hydroxyphenyl)pyruvate + Oxygen <=> Homogentisate + CO2 (R02521, EC 1.13.11.27). Catalysed by 4-hydroxyphenylpyruvate dioxygenase: hpd (LuPra_03282).
(3) Homogentisate => 4-Maleylacetoacetate. Homogentisate + Oxygen <=> 4-Maleylacetoacetate (R02519, EC 1.13.11.5). Catalysed by homogentisate 1,2-dioxygenase: hmgA (LuPra_02042).
(4) 4-Maleylacetoacetate => 4-Fumarylacetoacetate. Reaction R03181. No gene is listed for this step.
(5) 4-Fumarylacetoacetate => Acetoacetate + Fumarate. Acetoacetate + Fumarate <=> 4-Fumarylacetoacetate + H2O (R01364, EC 3.7.1.2). Catalysed by fumarylacetoacetase: LuPra_03284.

## Catecholamine biosynthesis, tyrosine => dopamine => noradrenaline => adrenaline (module M00042, partly present)
(1) L-Tyrosine => 3,4-Dihydroxy-L-phenylalanine. L-Tyrosine + Oxygen <=> 3,4-Dihydroxy-L-phenylalanine + H2O (R00731, EC 1.14.18.1). Catalysed by tyrosinase: LuPra_00956, melC2 (LuPra_02564).
(2) 3,4-Dihydroxy-L-phenylalanine => Dopamine. 3,4-Dihydroxy-L-phenylalanine <=> Dopamine + CO2 (R02080, EC 4.1.1.28). Catalysed by aromatic-L-amino-acid/L-tryptophan decarboxylase: ddc_1 (LuPra_00260), ddc_2 (LuPra_06070).
(3) Dopamine => L-Noradrenaline. Reaction R02535. No gene is listed for this step.
(4) L-Noradrenaline => L-Adrenaline. Reaction R02533. No gene is listed for this step.

## Further reactions
  5,6-Dihydroxyindole => Indole-5,6-quinone. 2 5,6-Dihydroxyindole + Oxygen <=> 2 Indole-5,6-quinone + 2 H2O (R04884, EC 1.14.18.1). Catalysed by tyrosinase: LuPra_00956, melC2.
  L-Tyrosine <=> Phenol. L-Tyrosine + H2O <=> Phenol + Pyruvate + Ammonia (R00728, EC 4.1.99.2). Catalysed by tyrosine phenol-lyase: tpl (LuPra_04134).
  L-Tyrosine => Tyramine. L-Tyrosine <=> Tyramine + CO2 (R00736, EC 4.1.1.28). Catalysed by aromatic-L-amino-acid/L-tryptophan decarboxylase: ddc_1, ddc_2.
  Tyramine => 4-Hydroxyphenylacetaldehyde. Tyramine + H2O + Oxygen <=> 4-Hydroxyphenylacetaldehyde + Ammonia + Hydrogen peroxide (R02382, EC 1.4.3.21, 1.4.3.4). Catalysed by monoamine oxidase: LuPra_01665, puo (LuPra_06051); primary-amine oxidase: maoA (LuPra_06110).
  L-Tyrosine => Dopaquinone. 3,4-Dihydroxy-L-phenylalanine + L-Tyrosine + Oxygen <=> Dopaquinone + 3,4-Dihydroxy-L-phenylalanine + H2O (R02078, EC 1.14.18.1). Catalysed by tyrosinase: LuPra_00956, melC2.
  Dopamine => 3,4-Dihydroxyphenylacetaldehyde. Dopamine + H2O + Oxygen <=> 3,4-Dihydroxyphenylacetaldehyde + Ammonia + Hydrogen peroxide (R04300, EC 1.4.3.21, 1.4.3.4). Catalysed by monoamine oxidase: LuPra_01665, puo; primary-amine oxidase: maoA.
  3-Methoxytyramine => 3-Methoxy-4-hydroxyphenylacetaldehyde. 3-Methoxytyramine + H2O + Oxygen <=> 3-Methoxy-4-hydroxyphenylacetaldehyde + Hydrogen peroxide + Ammonia (R04890, EC 1.4.3.4). Catalysed by monoamine oxidase: LuPra_01665, puo.
  L-Noradrenaline => 3,4-Dihydroxymandelaldehyde. L-Noradrenaline + H2O + Oxygen <=> 3,4-Dihydroxymandelaldehyde + Ammonia + Hydrogen peroxide (R02532, EC 1.4.3.4). Catalysed by monoamine oxidase: LuPra_01665, puo.
  L-Normetanephrine => 3-Methoxy-4-hydroxyphenylglycolaldehyde. L-Normetanephrine + H2O + Oxygen <=> 3-Methoxy-4-hydroxyphenylglycolaldehyde + Ammonia + Hydrogen peroxide (R04893, EC 1.4.3.4). Catalysed by monoamine oxidase: LuPra_01665, puo.
  L-Adrenaline => 3,4-Dihydroxymandelaldehyde. L-Adrenaline + H2O + Oxygen <=> 3,4-Dihydroxymandelaldehyde + Methylamine + Hydrogen peroxide (R02919, EC 1.4.3.4). Catalysed by monoamine oxidase: LuPra_01665, puo.
  L-Metanephrine => 3-Methoxy-4-hydroxyphenylglycolaldehyde. L-Metanephrine + H2O + Oxygen <=> 3-Methoxy-4-hydroxyphenylglycolaldehyde + Hydrogen peroxide + Methylamine (R04894, EC 1.4.3.4). Catalysed by monoamine oxidase: LuPra_01665, puo.
  3,4-Dihydroxyphenylethyleneglycol <=> 3,4-Dihydroxymandelaldehyde. 3,4-Dihydroxyphenylethyleneglycol + NAD+ <=> 3,4-Dihydroxymandelaldehyde + NADH + H+ (R04880, EC 1.1.1.1). Catalysed by alcohol dehydrogenase, propanol-preferring: LuPra_01092, LuPra_02032.
